Gluconeogenesis in Candidatus Syntrophocurvum alkaliphilum

Class: Carbohydrate biosynthesis. Proteins placed by automatic annotation (unreviewed entries).

Member: triose-phosphate isomerase (EC 5.3.1.1). Genes: tpiA (SYNTR_1761, A0A6I6DCG3)
  D-glyceraldehyde 3-phosphate = dihydroxyacetone phosphate [RHEA:18585]
